Glutathione metabolism in Chromatocurvus halotolerans

Class: Sulfur metabolism. Proteins placed by automatic annotation (unreviewed entries).

Member: gamma-glutamyltransferase (EC 2.3.2.2); glutathione gamma-glutamate hydrolase (EC 3.4.19.13). Genes: EV688_11226 (A0A4R2KPT6)
  an N-terminal (5-L-glutamyl)-[peptide] + an alpha-amino acid = 5-L-glutamyl amino acid + an N-terminal L-alpha-aminoacyl-[peptide] [RHEA:23904]
  glutathione + H2O = L-cysteinylglycine + L-glutamate [RHEA:28807]
  an S-substituted glutathione + H2O = an S-substituted L-cysteinylglycine + L-glutamate [RHEA:59468]
